EMBL GEMs Arcobacter anaerophilus IR 1: NAD Metabolism
Organism: Arcobacter anaerophilus IR 1
4 reactions and 2 genes.
The model file names no subsystems; reactions are grouped by the subsystem or pathway that their identifiers have in BiGG, VMH, KEGG or MetaCyc, so a group may be only a fragment of its pathway.

- ATP + Deamino-NAD+ + L-Glutamine + H2O → AMP + L-Glutamate + H+ + Nicotinamide adenine dinucleotide + Diphosphate in the cytosol. Nicotinate-mononucleotide adenylyltransferase (EC 6.3.5.1), encoded by WP_044418094.1.
- H2O + NMN → Phosphate + N Ribosylnicotinamide C11H15N2O5 in the cytosol. Nicotinamide ribonucleotide phosphohydrolase (EC 3.1.3.5), encoded by WP_044418689.1.
- ATP + Nicotinate D-ribonucleoside → ADP + H+ + Nicotinate D-ribonucleotide in the cytosol. Nicotinate D-ribonucleotide synthase (ATP) (EC 2.7.1.173), encoded by WP_044418689.1.
- H2O + Nicotinate D-ribonucleotide → Phosphate + Nicotinate D-ribonucleoside in the cytosol. 5'-nucleotidase (EC 3.1.3.5), encoded by WP_044418689.1.